# RNA biosynthesis > RNA polymerase II-dependent transcription > transcription initiation > TFIIh basal transcription factor complex > core module > component TFB2

Organism: Amborella trichopoda
Source: MapMan bin assignment (PLAZA 5.0)

Genes assigned to this bin (1):
- ATR0680G123

Identifier: 15.3.3.5.1.5
Parent bin: RNA biosynthesis > RNA polymerase II-dependent transcription > transcription initiation > TFIIh basal transcription factor complex > core module
